Fructose and mannose metabolism in Turicibacter sanguinis ERR2221386
Subsystem of AGORA2 Turicibacter sanguinis ERR2221386, a genome-scale metabolic model of Turicibacter sanguinis ERR2221386, version 2.01. It holds 4 reactions and 6 genes.

1. D-Fructose 1-Phosphate D-Glyceraldehyde-3-Phosphate-Lyase, EC 4.1.2.13
   D-Fructose 1-phosphate <=> Dihydroxyacetone phosphate + D-Glyceraldehyde  (cytosol)
   Genes: ERR2221386.contigs.RAST.CDS.2298

2. Hexokinase (D-Fructose:ATP), EC 2.7.1.1, 2.7.1.4
   ATP + D-Fructose => ADP + D-Fructose 6-phosphate + H+  (cytosol)
   Genes: ERR2221386.contigs.RAST.CDS.2930

3. Alpha-galactosidase (EC 3.2.1.22)
   H2O + mannotriose (beta-1,4) <=> D-Galactose + Melibiose  (cytosol)
   Genes: ERR2221386.contigs.RAST.CDS.2245 or ERR2221386.contigs.RAST.CDS.1306 or ERR2221386.contigs.RAST.CDS.1307

4. Phosphomannomutase, EC 5.4.2.8
   D-Mannose 1-phosphate <=> D-Mannose 6-phosphate  (cytosol)
   Genes: ERR2221386.contigs.RAST.CDS.226